Regulatory network of nutrient accumulation

Organism: Triticum aestivum
Source: Plant Reactome R-TAE-9626305

Inferred computationally, by protein orthology, from the curated rice pathway; names of forms and residue numbers follow that pathway's proteins.

Part of: Seed development
Child pathways:
- Starch biosynthesis

Steps (the source gives no order; links and order are inferred where one step's product is used by another):

(1) Physical interaction of GPA3 with VPS9A
Inputs: Homologues of GPA3 [trans-Golgi network membrane] + Homologues of VPS9a [cytosol]
Outputs: GPA3-VPS9a complex [trans-Golgi network membrane]
Where:
  Homologues of GPA3 = any of LOC123087762, LOC123114172, LOC123123660
  Homologues of VPS9a = any of TraesCS4B02G215900, TraesCS4D02G216400, LOC123085360
  GPA3-VPS9a complex = complex of Homologues of GPA3, Homologues of VPS9a
Next: step 2, step 3

(2) Conversion of Rab5a:GDP into Rab5a:GTP
Inputs: Rab5a:GDP [Golgi-associated vesicle] + GTP [cytosol]
Outputs: Rab5a:GTP [Golgi-associated vesicle] + GDP [cytosol]
Activators (+): GPA3-VPS9a complex [trans-Golgi network membrane]
Where:
  Rab5a:GDP = complex of Homologues of Rab5a, GDP
  Homologues of Rab5a = any of LOC123119143, LOC123110132
  Rab5a:GTP = complex of Homologues of Rab5a, GTP
Next: step 3

(3) Physical interaction of GPA3 with Rab5a via VPS9a
Inputs: GPA3-VPS9a complex [trans-Golgi network membrane] + Rab5a:GTP [Golgi-associated vesicle]
Outputs: GPA3-VPS9a-Rab5a:GTP [Golgi-associated vesicle]
Where:
  GPA3-VPS9a-Rab5a:GTP = complex of GPA3-VPS9a complex, Rab5a:GTP

(4) Synthesis of highly branched alpha-glucan
Inputs: a 1,4-alpha-D-glucan
Outputs: a 1,4-alpha-D-glucan
Takes place in: plastid stroma
Catalysed by: BE, 1,4-alpha-glucan branching enzyme activity (EC 2.4.1.18)
Where:
  a 1,4-alpha-D-glucan = (1->4)-alpha-D-glucan
  BE = any of Homologues of SBE1, Homologues of SBEIII
  Homologues of SBE1 = any of TraesCS7A02G549100, LOC123161565, TraesCS7D02G535400, TraesCS7A02G549200, TraesCS7B02G472400, TraesCS7B02G472500, LOC123168481, TraesCS7D02G535500, LOC123149769
  Homologues of SBEIII = any of LOC123045551, TraesCS2A02G310300, LOC780587
Next: step 7, step 5

(5) Synthesis of amylose
Inputs: ADP-alpha-D-glucose + a 1,4-alpha-D-glucan
Outputs: ADP + amylose
Takes place in: plastid stroma
Catalysed by: Homologues of WAXY, alpha-1,4-glucan glucosyltransferase (NDP-glucose donor) activity (EC 2.4.1.242)
Where:
  ADP-alpha-D-glucose = ADP alpha-D-glucoside
  Homologues of WAXY = any of LOC100037526, LOC543484, LOC543395
Next: step 6

(6) Conversion of amylose to amylopectin
Inputs: amylose
Outputs: amylopectin
Takes place in: plastid stroma

(7) Synthesis of amylopectin
Inputs: a 1,4-alpha-D-glucan
Outputs: amylopectin
Takes place in: plastid stroma
Catalysed by: DBE, isoamylase activity (EC 3.2.1.68)
Where:
  DBE = any of Homologues of ISA1, Homologues of PUL
  Homologues of ISA1 = any of LOC123151415, LOC542884, LOC123164512
  Homologues of PUL = any of TraesCS7B02G034600, LOC123166016, LOC542875

Members (sub-pathways included) (86): AGP-L, LOC100037526, LOC100037637, LOC100136993, LOC100137008, LOC101290591, LOC101290630, LOC123043677, LOC123044655, LOC123045551, LOC123052532, LOC123053932, LOC123054641, LOC123054669, LOC123079806, LOC123085360, LOC123087100, LOC123087762, LOC123105627, LOC123110132, LOC123111653, LOC123114172, LOC123119061, LOC123119143, LOC123123446, LOC123123660, LOC123128383, LOC123130544, LOC123131609, LOC123134090, LOC123141400, LOC123141968, LOC123145499, LOC123147790, LOC123148007, LOC123149769, LOC123151415, LOC123154578, LOC123157257, LOC123159571, LOC123161565, LOC123162636, LOC123164076, LOC123164512, LOC123166016, LOC123168117, LOC123168481, LOC123169852, LOC123180520, LOC123182767, LOC123188410, LOC123189823, LOC123190488, LOC123191353, LOC542831, LOC542837, LOC542856, LOC542875, LOC542884, LOC542971, LOC542986, LOC543168, LOC543278, LOC543299, LOC543348, LOC543395, LOC543484, LOC780587, TraesCS1A02G353300, TraesCS1B02G449700, TraesCS2A02G310300, TraesCS2B02G491700, TraesCS4B02G215900, TraesCS4D02G047300, TraesCS4D02G216400, TraesCS7A02G189000, TraesCS7A02G287400, TraesCS7A02G549100, TraesCS7A02G549200, TraesCS7B02G018600, TraesCS7B02G034600, TraesCS7B02G178500, TraesCS7B02G472400, TraesCS7B02G472500, TraesCS7D02G535400, TraesCS7D02G535500